Organism: Pauljensenia hongkongensis. Proteins placed by automatic annotation (unreviewed entries).

Sub-pathway: deamido-NAD(+) from nicotinate D-ribonucleotide
Step 1 of 1: nicotinate-nucleotide adenylyltransferase (EC 2.7.7.18). Genes: nadD (BH719_01685, A0A1D8B0W4)
  nicotinate beta-D-ribonucleotide + ATP + H(+) = deamido-NAD(+) + diphosphate [RHEA:22860]

Sub-pathway: NAD(+) from deamido-NAD(+) (L-Gln route)
Step 1 of 1: NAD(+) synthase (glutamine-hydrolyzing) (EC 6.3.5.1). Genes: nadE (BH719_04075, A0A1D8B1W4)
  deamido-NAD(+) + L-glutamine + ATP + H2O = L-glutamate + AMP + diphosphate + NAD(+) + H(+) [RHEA:24384]

Pathway: NAD(+) biosynthesis (cofactor biosynthesis) in Pauljensenia hongkongensis.
